Tetrahydrobiopterin biosynthesis in Salpingoeca rosetta

Class: Cofactor biosynthesis. Proteins placed by automatic annotation (unreviewed entries).

Other members. Genes: PTSG_10128 (F2UQD7)
